EMBL GEMs Caldicellulosiruptor bescii DSM 6725: Aromatic Compound degradation
Organism: Caldicellulosiruptor bescii DSM 6725
4 reactions.
The model file names no subsystems; reactions are grouped by the subsystem or pathway that their identifiers have in BiGG, VMH, KEGG or MetaCyc, so a group may be only a fragment of its pathway.

- CoA + 4 H+ + O-Succinylbenzoyl-CoA ⇌ Succinyl-CoA + Benzoyl-CoA in the cytosol. Benzoylsuccinyl-CoA thiolase, no gene assigned.
- NAD+ + Benzyl alcohol ⇌ H+ + NADH + Benzaldehyde in the cytosol. Benzyl alcohol dehydrogenase (EC 1.1.1.90), no gene assigned.
- H2O + NAD+ + Benzaldehyde → 2 H+ + NADH + Benzoate in the cytosol. Benzaldehyde dehydrogenase (EC 1.2.1.29), no gene assigned.
- ATP + CoA + 4 H+ + Benzoate → AMP + Diphosphate + Benzoyl-CoA in the cytosol. Benzoate CoA ligase (EC 6.2.1.25), no gene assigned.